Fatty acid biosynthesis in Bhargavaea massiliensis
Subsystem of 2697500.4 (emmamglass/ProbioticsAndWomensHealth), a genome-scale metabolic model of Bhargavaea massiliensis. It holds 40 reactions and 30 genes.
The model file names no subsystems; reactions are grouped by the subsystem or pathway that their identifiers have in BiGG, VMH, KEGG or MetaCyc, so a group may be only a fragment of its pathway.
The model names genes by KEGG entries, such as gjf:M493_17165. These are probably homologs, not this organism's own genes.

1. (3R)-3-Hydroxypalmitoyl-[acyl-carrier-protein]:NADP+ oxidoreductase, EC 1.1.1.100, 2.3.1.85, 2.3.1.86
   NADP + R-3-hydroxypalmitoyl-acyl-carrierprotein- + 2 H+ <=> NADPH + 3-oxohexadecanoyl-acp  (cytosol)
   Genes: gjf:M493_17165 or hli:HLI_08655 or pof:GS400_03325 or lpak:GDS87_02670 or spsy:AZE41_15215 or spae:E2C16_04305 or spae:E2C16_10600 or panc:E2636_10230 or dwd:DSCW_59070

2. 3-oxoacyl-[acyl-carrier-protein] synthase, EC 2.3.1.179, 2.3.1.180, 2.3.1.41
   Myristoyl-ACP + Malonyl-acyl-carrierprotein- <=> CO2 + 3-oxohexadecanoyl-acp + ACP  (cytosol)
   Genes: baco:OXB_1799

3. FabD, EC 2.3.1.39, 2.3.1.85, 2.3.1.86
   ACP + H+ + Malonyl-CoA <=> Malonyl-acyl-carrierprotein- + CoA  (cytosol)
   Genes: spor:SporoP33_14105

4. 3-oxo-hexanoyl-[acyl-carrier protein] synthase, EC 2.3.1.179, 2.3.1.180, 2.3.1.41
   Butyryl-ACP + Malonyl-acyl-carrierprotein- <=> CO2 + 3-Oxohexanoyl-[acp] + ACP  (cytosol)
   Genes: baco:OXB_1799

5. 3-Hydroxyhexanoyl-[Acyl-Carrier Protein] Reductase, EC 1.1.1.100, 2.3.1.85, 2.3.1.86
   D-3-Hydroxyhexanoyl-[acp] + NADP <=> 3-Oxohexanoyl-[acp] + NADPH  (cytosol)
   Genes: gjf:M493_17165 or hli:HLI_08655 or pof:GS400_03325 or lpak:GDS87_02670 or spsy:AZE41_15215 or spae:E2C16_04305 or spae:E2C16_10600 or panc:E2636_10230 or dwd:DSCW_59070

6. 3-oxo-decanoyl-[acyl-carrier protein] synthase, EC 2.3.1.179, 2.3.1.180, 2.3.1.41
   Octanoyl-ACP + Malonyl-acyl-carrierprotein- <=> CO2 + 3-oxodecanoyl-acp + ACP  (cytosol)
   Genes: baco:OXB_1799

7. (3R)-3-Hydroxydecanoyl-[acyl-carrier-protein]:NADP+ oxidoreductase, EC 1.1.1.100, 2.3.1.85, 2.3.1.86
   (R)-3-Hydroxydecanoyl-[acyl-carrier protein] + NADP <=> 3-oxodecanoyl-acp + NADPH + H+  (cytosol)
   Genes: gjf:M493_17165 or hli:HLI_08655 or pof:GS400_03325 or lpak:GDS87_02670 or spsy:AZE41_15215 or spae:E2C16_04305 or spae:E2C16_10600 or panc:E2636_10230 or dwd:DSCW_59070

8. Beta-Ketoacyl-Acp Synthetase, EC 2.3.1.179, 2.3.1.180, 2.3.1.41
   Dodecanoyl-ACP + Malonyl-acyl-carrierprotein- <=> CO2 + 3-oxotetradecanoyl-acp + ACP  (cytosol)
   Genes: baco:OXB_1799

9. 3-Oxo-Meristoyl-[Acyl-Carrier Protein] Reductase, EC 1.1.1.100, 2.3.1.85, 2.3.1.86
   HMA + NADP <=> 3-oxotetradecanoyl-acp + NADPH  (cytosol)
   Genes: gjf:M493_17165 or hli:HLI_08655 or pof:GS400_03325 or lpak:GDS87_02670 or spsy:AZE41_15215 or spae:E2C16_04305 or spae:E2C16_10600 or panc:E2636_10230 or dwd:DSCW_59070

10. 3-oxo-octanoyl-[acyl-carrier protein] synthase, EC 2.3.1.179, 2.3.1.180, 2.3.1.41
   H+ + Hexanoyl-ACP + Malonyl-acyl-carrierprotein- <=> CO2 + 3-oxooctanoyl-acp + ACP  (cytosol)
   Genes: baco:OXB_1799

11. (3R)-3-Hydroxyoctanoyl-[acyl-carrier-protein]:NADP+ oxidoreductase, EC 1.1.1.100, 2.3.1.85, 2.3.1.86
   (R)-3-Hydroxyoctanoyl-[acyl-carrier protein] + NADP <=> 3-oxooctanoyl-acp + NADPH + H+  (cytosol)
   Genes: gjf:M493_17165 or hli:HLI_08655 or pof:GS400_03325 or lpak:GDS87_02670 or spsy:AZE41_15215 or spae:E2C16_04305 or spae:E2C16_10600 or panc:E2636_10230 or dwd:DSCW_59070

12. Acetoacetyl-[Acyl-Carrier Protein] Synthase, EC 2.3.1.179, 2.3.1.180, 2.3.1.41
   Acetyl-ACP + Malonyl-acyl-carrierprotein- <=> CO2 + Acetoacetyl-ACP + ACP  (cytosol)
   Genes: baco:OXB_1799

13. (3R)-3-Hydroxybutanoyl-[acyl-carrier protein]:NADP+ oxidoreductase, EC 1.1.1.100, 2.3.1.85, 2.3.1.86
   (R)-3-Hydroxybutanoyl-[acyl-carrier protein] + NADP <=> Acetoacetyl-ACP + NADPH  (cytosol)
   Genes: gjf:M493_17165 or hli:HLI_08655 or pof:GS400_03325 or lpak:GDS87_02670 or spsy:AZE41_15215 or spae:E2C16_04305 or spae:E2C16_10600 or panc:E2636_10230 or dwd:DSCW_59070

14. 3-oxo-dodecanoyl-[acyl-carrier protein] synthase, EC 2.3.1.179, 2.3.1.180, 2.3.1.41
   Decanoyl-ACP + Malonyl-acyl-carrierprotein- <=> CO2 + 3-oxododecanoyl-acp + ACP  (cytosol)
   Genes: baco:OXB_1799

15. 3-Oxo-Dodecanoyl-[Acyl-Carrier Protein] Reductase, EC 1.1.1.100, 2.3.1.85, 2.3.1.86
   D-3-Hydroxydodecanoyl-[acp] + NADP <=> 3-oxododecanoyl-acp + NADPH  (cytosol)
   Genes: gjf:M493_17165 or hli:HLI_08655 or pof:GS400_03325 or lpak:GDS87_02670 or spsy:AZE41_15215 or spae:E2C16_04305 or spae:E2C16_10600 or panc:E2636_10230 or dwd:DSCW_59070

16. 3-Oxoacyl-[Acyl-Carrier-Protein] Synthase Homolog, EC 2.3.1.-, 2.3.1.179, 2.3.1.41
   H+ + hexadecanoyl-acp + Malonyl-acyl-carrierprotein- <=> 3-Oxostearoyl-[acp] + CO2 + ACP  (cytosol)
   Genes: baco:OXB_1799

17. Oleoyl-[acyl-carrier-protein] hydrolase, EC 2.3.1.85, 3.1.2.14
   H2O + hexadecanoyl-acp <=> Palmitate + ACP  (cytosol)

18. Acyl-Coenzyme A Ligase, EC 6.2.1.3
   Palmitate + ATP + CoA => Palmitoyl-CoA + PPi + AMP + H+  (cytosol)
   Genes: bli:BL01325 or dwd:DSCW_55610 or gtn:GTNG_0892 or paek:D3873_07780 or spsy:AZE41_17370 or spor:SporoP33_06730 or metz:METMT2_1258 or mhas:MHAS_03092 or sob:CSE16_09850 or meku:HUW50_20795

19. Fatty-Acid Synthase, EC 2.3.1.85, 2.3.1.86, 4.2.1.58
   (R)-3-Hydroxyoctanoyl-[acyl-carrier protein] <=> (2E)-Octenoyl-[acp] + H2O  (cytosol)
   Genes: psyo:PB01_03490

20. Enoyl-[Acyl-Carrier-Protein] Reductase (Nadph) (N-C8:0), EC 1.3.1.10, 1.3.1.39, 2.3.1.85
   NADPH + H+ + (2E)-Octenoyl-[acp] <=> Octanoyl-ACP + NADP  (cytosol)
   Genes: bcoh:BC6307_04050

21. Trans Oct-2-Enoyl-[Acp] Reductase, EC 1.3.1.9, 2.3.1.86
   NAD + Octanoyl-ACP <=> NADH + H+ + (2E)-Octenoyl-[acp]  (cytosol)
   Genes: bcoh:BC6307_04050 or aft:BBF96_04670

22. Fatty-Acid Synthase, EC 2.3.1.85, 2.3.1.86, 4.2.1.58
   D-3-Hydroxyhexanoyl-[acp] <=> (2E)-Hexenoyl-[acp] + H2O  (cytosol)
   Genes: psyo:PB01_03490

23. Enoyl-[Acyl-Carrier-Protein] Reductase (Nadph) (N-C6:0), EC 1.3.1.10, 1.3.1.39, 2.3.1.85
   NADPH + H+ + (2E)-Hexenoyl-[acp] <=> Hexanoyl-ACP + NADP  (cytosol)
   Genes: bcoh:BC6307_04050

24. Trans Hex-2-Enoyl-[Acp]-Reductase, EC 1.3.1.9, 2.3.1.86
   NAD + Hexanoyl-ACP <=> NADH + H+ + (2E)-Hexenoyl-[acp]  (cytosol)
   Genes: bcoh:BC6307_04050 or aft:BBF96_04670

25. Fatty-Acid Synthase, EC 2.3.1.85, 2.3.1.86, 4.2.1.58
   (R)-3-Hydroxydecanoyl-[acyl-carrier protein] <=> (2E)-Decenoyl-[acp] + H2O + H+  (cytosol)
   Genes: psyo:PB01_03490

26. 2enoyl-acp reductase (c10:0), EC 1.3.1.9, 2.3.1.86
   Decanoyl-ACP + NAD <=> NADH + 2 H+ + (2E)-Decenoyl-[acp]  (cytosol)
   Genes: bcoh:BC6307_04050 or aft:BBF96_04670

27. Enoyl-[Acyl-Carrier-Protein] Reductase (Nadph) (N-C10:0), EC 1.3.1.10, 2.3.1.85
   NADPH + 2 H+ + (2E)-Decenoyl-[acp] <=> NADP + Decanoyl-ACP  (cytosol)
   Genes: bcoh:BC6307_04050

28. Crotonoyl-[Acyl-Carrier-Protein] Hydratase, EC 4.2.1.58
   (R)-3-Hydroxybutanoyl-[acyl-carrier protein] <=> But-2-enoyl-[acyl-carrier protein] + H2O  (cytosol)
   Genes: psyo:PB01_03490

29. 2enoyl-acp reductase (c4:0), EC 1.3.1.9, 2.3.1.86
   Butyryl-ACP + NAD <=> NADH + 2 H+ + But-2-enoyl-[acyl-carrier protein]  (cytosol)
   Genes: bcoh:BC6307_04050 or aft:BBF96_04670

30. Enoyl-[Acyl-Carrier-Protein] Reductase (Nadph) (N-C4:0), EC 1.3.1.10
   NADPH + 2 H+ + But-2-enoyl-[acyl-carrier protein] <=> NADP + Butyryl-ACP  (cytosol)
   Genes: bcoh:BC6307_04050

31. Fatty-Acid Synthase, EC 2.3.1.85, 2.3.1.86, 4.2.1.58
   D-3-Hydroxydodecanoyl-[acp] <=> (2E)-Dodecenoyl-[acp] + H2O  (cytosol)
   Genes: psyo:PB01_03490

32. Trans Dodec-2-Enoyl-[Acp] Reductase, EC 1.3.1.9, 2.3.1.86
   Dodecanoyl-ACP + NAD <=> NADH + 2 H+ + (2E)-Dodecenoyl-[acp]  (cytosol)
   Genes: bcoh:BC6307_04050 or aft:BBF96_04670

33. Enoyl-[Acyl-Carrier-Protein] Reductase (Nadph) (N-C12:0), EC 1.3.1.10, 1.3.1.39, 2.3.1.85
   NADPH + 2 H+ + (2E)-Dodecenoyl-[acp] <=> NADP + Dodecanoyl-ACP  (cytosol)
   Genes: bcoh:BC6307_04050

34. Fatty-Acid Synthase, EC 2.3.1.85, 2.3.1.86, 4.2.1.59
   HMA <=> (2E)-Tetradecenoyl-[acp] + H2O  (cytosol)
   Genes: psyo:PB01_03490

35. C-acyltransferase(decarboxylating, oxoacyl- and enoyl-reducing), EC 1.3.1.9, 2.3.1.86
   Myristoyl-ACP + NAD <=> NADH + 2 H+ + (2E)-Tetradecenoyl-[acp]  (cytosol)
   Genes: bcoh:BC6307_04050 or aft:BBF96_04670

36. C-acyltransferase(decarboxylating, oxoacyl- and enoyl-reducing and, EC 1.3.1.10, 2.3.1.85
   NADP + Myristoyl-ACP <=> NADPH + 2 H+ + (2E)-Tetradecenoyl-[acp]  (cytosol)
   Genes: bcoh:BC6307_04050

37. Fatty-Acid Synthase, EC 2.3.1.85, 2.3.1.86, 4.2.1.61
   2 H+ + R-3-hydroxypalmitoyl-acyl-carrierprotein- <=> (2E)-Hexadecenoyl-[acp] + H2O  (cytosol)
   Genes: psyo:PB01_03490

38. Hexadecanoyl-[Acyl-Carrier Protein:Malonyl-Coa, EC 1.3.1.10, 2.3.1.85
   NADPH + H+ + (2E)-Hexadecenoyl-[acp] <=> hexadecanoyl-acp + NADP  (cytosol)
   Genes: bcoh:BC6307_04050

39. 2enoyl-acp reductase (c16:0), EC 1.3.1.9, 2.3.1.86
   NAD + hexadecanoyl-acp <=> NADH + H+ + (2E)-Hexadecenoyl-[acp]  (cytosol)
   Genes: bcoh:BC6307_04050 or aft:BBF96_04670

40. ACCOACr, EC 6.4.1.2
   ATP + Acetyl-CoA + H2CO3 => Malonyl-CoA + ADP + Phosphate + H+  (cytosol)
   Genes: psyh:D0S48_06030 or nmk:CHR53_19520 or baco:OXB_1945 or panc:E2636_07255 or panc:E2636_05860 or spae:E2C16_02745